A KEGG organism pathway
Organism: Mucilaginibacter gossypii (Prokaryotes > Bacteria > Bacteroidota > Mucilaginibacter)
Derived from the reference map by orthology, which does not show that the pathway is active here.

Reactions
  Cephalosporin C => Deacetylcephalosporin C. Cephalosporin C + H2O <=> Deacetylcephalosporin C + Acetate (R03062, EC 3.1.1.41). Catalysed by cephalosporin-C deacetylase: DIU38_019145.
  Penicillin => 6-Aminopenicillanate. Penicillin + H2O <=> Carboxylate + 6-Aminopenicillanate (R02170, EC 3.5.1.11). Catalysed by penicillin G amidase: DIU38_017540.

The pathway described above: Penicillin and cephalosporin biosynthesis - Mucilaginibacter gossypii
KEGG pathway mgos00311
Class: Metabolism > Biosynthesis of other secondary metabolites
